Organism: Hordeum vulgare
Source: MapMan bin assignment (PLAZA 5.0)

Metal cation transporter (3):
Horvu_MOREX_7H01G582200, Horvu_MOREX_2H01G483400, Horvu_MOREX_5H01G344800

Metal cation transporter (3):
Horvu_MOREX_7H01G028700, Horvu_MOREX_7H01G028500, Horvu_MOREX_7H01G560700

Iron cation transporter (6):
Horvu_MOREX_6H01G361700, Horvu_MOREX_2H01G620000, Horvu_MOREX_2H01G562200, Horvu_MOREX_4H01G135300, Horvu_MOREX_2H01G620100, Horvu_MOREX_2H01G779500

MapMan bin: Solute transport > carrier-mediated transport > VIT family
Identifier: 24.2.12
Parent bin: Solute transport > carrier-mediated transport
Child terms with annotated genes: Solute transport > carrier-mediated transport > VIT family > metal cation transporter (VIT) (3); Solute transport > carrier-mediated transport > VIT family > metal cation transporter (MEB) (3); Solute transport > carrier-mediated transport > VIT family > iron cation transporter (VTL) (6)
